Membrane bioenergetics in Couchioplanes caeruleus subsp caeruleus DSM 43634
Subsystem of EMBL GEMs Couchioplanes caeruleus subsp caeruleus DSM 43634, a genome-scale metabolic model of Couchioplanes caeruleus subsp caeruleus DSM 43634. It holds 3 reactions and 1 gene.
The model file names no subsystems; reactions are grouped by the subsystem or pathway that their identifiers have in BiGG, VMH, KEGG or MetaCyc, so a group may be only a fragment of its pathway.

reaction | equation | compartment | EC | gene rule | PMID
FMN reductase  NADPH dependent | FMN + H+ + NADPH → NADP+ + Flavin mononucleotide reduced | cytosol | - | - | -
Menauinol oxidase  72 protons | 4 H+ [cytosol] + 0.5 O2 [cytosol] + Menaquinol 7 [cytosol] → H2O [cytosol] + 4 H+ [extracellular space] + Menaquinone 7 [cytosol] | several | - | - | -
NADH dehydrogenase  Menaquinone 7  no proton | H+ + NADH + Menaquinone 7 → NAD+ + Menaquinol 7 | cytosol | - | WP_071804341.1 | -